# RNA processing > organelle machinery > pre-RNA splicing > mitochondrial RNA splicing > splicing factor (MISF74)

Organism: Chenopodium quinoa
Source: MapMan bin assignment (MapMan store resource 546)

Genes assigned to this bin (2):
- aur62005660-ra
- aur62028893-ra

Identifier: 16.6.1.2.13
Parent bin: RNA processing > organelle machinery > pre-RNA splicing > mitochondrial RNA splicing
